Pathway: Thiamine metabolism - Plautia stali symbiont
KEGG pathway psts00730
Organism: Plautia stali symbiont (Prokaryotes > Bacteria > Enterobacteria > unclassified Enterobacteriaceae)
Genes are placed on KEGG's reference pathway by orthology. The organism may not use every step.
Only part of this genome's gene assignments is listed here.
Class: Metabolism > Metabolism of cofactors and vitamins

## Thiamine salvage pathway, HMP/HET => TMP (module M00899, complete in this genome)
(1) 5-(2-Hydroxyethyl)-4-methylthiazole => 4-Methyl-5-(2-phosphooxyethyl)thiazole. ATP + 5-(2-Hydroxyethyl)-4-methylthiazole <=> ADP + 4-Methyl-5-(2-phosphooxyethyl)thiazole (R04448, EC 2.7.1.50). Catalysed by hydroxyethylthiazole kinase: E05_03290.
(2) New starting compound: 4-Amino-5-hydroxymethyl-2-methylpyrimidine => 4-Amino-2-methyl-5-(phosphooxymethyl)pyrimidine. ATP + 4-Amino-5-hydroxymethyl-2-methylpyrimidine <=> ADP + 4-Amino-2-methyl-5-(phosphooxymethyl)pyrimidine (R03471, EC 2.7.1.49). Catalysed by hydroxymethylpyrimidine/phosphomethylpyrimidine kinase: E05_03280.
(3) 4-Amino-2-methyl-5-(phosphooxymethyl)pyrimidine => 4-Amino-5-hydroxymethyl-2-methylpyrimidine diphosphate. ATP + 4-Amino-2-methyl-5-(phosphooxymethyl)pyrimidine <=> ADP + 4-Amino-5-hydroxymethyl-2-methylpyrimidine diphosphate (R04509, EC 2.7.4.7). Catalysed by hydroxymethylpyrimidine/phosphomethylpyrimidine kinase: E05_03280.
(4) 4-Amino-5-hydroxymethyl-2-methylpyrimidine diphosphate + 4-Methyl-5-(2-phosphooxyethyl)thiazole => Thiamin monophosphate. 4-Amino-5-hydroxymethyl-2-methylpyrimidine diphosphate + 4-Methyl-5-(2-phosphooxyethyl)thiazole <=> Diphosphate + Thiamin monophosphate (R03223, EC 2.5.1.3). Catalysed by thiamine-phosphate pyrophosphorylase: E05_00910.

## Thiamine biosynthesis, prokaryotes, AIR (+ DXP/glycine) => TMP/TPP (module M00895, partly present)
(1) Sulfur-carrier protein => Adenylyl-[sulfur-carrier protein]. Reaction R07459.
(2) Adenylyl-[sulfur-carrier protein] => Thiocarboxy-[sulfur-carrier protein]. [Enzyme]-S-sulfanylcysteine + Adenylyl-[sulfur-carrier protein] + Reduced acceptor <=> AMP + Thiocarboxy-[sulfur-carrier protein] + [Enzyme]-cysteine + Acceptor (R07461, EC 2.8.1.4). Catalysed by tRNA uracil 4-sulfurtransferase: E05_49000.
(3) New starting compound: Glycine => Iminoglycine. Glycine + Oxygen <=> Iminoglycine + Hydrogen peroxide (R07463, EC 1.4.3.19). Catalysed by glycine oxidase: E05_04690.
(4) 1-Deoxy-D-xylulose 5-phosphate + Iminoglycine + Thiocarboxy-[sulfur-carrier protein] => 2-[(2R,5Z)-2-Carboxy-4-methylthiazol-5(2H)-ylidene]ethyl phosphate. 1-Deoxy-D-xylulose 5-phosphate + Iminoglycine + Thiocarboxy-[sulfur-carrier protein] <=> 2-[(2R,5Z)-2-Carboxy-4-methylthiazol-5(2H)-ylidene]ethyl phosphate + Sulfur-carrier protein + 2 H2O (R10247, EC 2.8.1.10). Catalysed by thiazole synthase: thiG (E05_04710).
(5) 2-[(2R,5Z)-2-Carboxy-4-methylthiazol-5(2H)-ylidene]ethyl phosphate => 2-(2-Carboxy-4-methylthiazol-5-yl)ethyl phosphate. Reaction R09977.
(6) New starting compound: Aminoimidazole ribotide => 4-Amino-2-methyl-5-(phosphooxymethyl)pyrimidine. Aminoimidazole ribotide + S-Adenosyl-L-methionine <=> 4-Amino-2-methyl-5-(phosphooxymethyl)pyrimidine + 5'-Deoxyadenosine + L-Methionine + Formate + CO (R03472, EC 4.1.99.17). Catalysed by phosphomethylpyrimidine synthase: E05_00900.
(7) 4-Amino-2-methyl-5-(phosphooxymethyl)pyrimidine => 4-Amino-5-hydroxymethyl-2-methylpyrimidine diphosphate. Reaction R04509 (E05_03280), as in step 3 of module M00899.
(8) 4-Amino-5-hydroxymethyl-2-methylpyrimidine diphosphate + 2-(2-Carboxy-4-methylthiazol-5-yl)ethyl phosphate => Thiamin monophosphate. 4-Amino-5-hydroxymethyl-2-methylpyrimidine diphosphate + 2-(2-Carboxy-4-methylthiazol-5-yl)ethyl phosphate <=> Thiamin monophosphate + Diphosphate + CO2 (R10712, EC 2.5.1.3). Catalysed by thiamine-phosphate pyrophosphorylase: E05_00910.
(9) Thiamin monophosphate => Thiamin diphosphate. ATP + Thiamin monophosphate <=> ADP + Thiamin diphosphate (R00617, EC 2.7.4.16). Catalysed by thiamine-monophosphate kinase: E05_38740.

## Further reactions
  Thiamin monophosphate => Thiamine. Thiamin monophosphate + H2O <=> Thiamine + Orthophosphate (R02135, EC 3.1.3.1, 3.1.3.100). Catalysed by alkaline phosphatase: E05_34120; ribosome biogenesis GTPase / thiamine phosphate phosphatase: E05_29660.
  Thiamin diphosphate => Thiamin monophosphate. Thiamin diphosphate + H2O <=> Thiamin monophosphate + Orthophosphate (R00615, EC 3.6.1.-). Catalysed by ribosome biogenesis GTPase / thiamine phosphate phosphatase: E05_29660.
  Thiamin diphosphate => Thiamin triphosphate. Thiamin diphosphate + ADP <=> Thiamin triphosphate + AMP (R11319, EC 2.7.4.3). Catalysed by adenylate kinase: E05_48310.
  Thiamine => Thiamin monophosphate. ATP + Thiamine <=> ADP + Thiamin monophosphate (R02134, EC 2.7.1.89). Catalysed by thiamine kinase: E05_36650.
  D-Glyceraldehyde 3-phosphate + Pyruvate => 1-Deoxy-D-xylulose 5-phosphate. Pyruvate + D-Glyceraldehyde 3-phosphate <=> 1-Deoxy-D-xylulose 5-phosphate + CO2 (R05636, EC 2.2.1.7). Catalysed by 1-deoxy-D-xylulose-5-phosphate synthase: E05_49030.
  [Enzyme]-cysteine + L-Cysteine => [Enzyme]-S-sulfanylcysteine. [Enzyme]-cysteine + L-Cysteine <=> [Enzyme]-S-sulfanylcysteine + L-Alanine (R07460, EC 2.8.1.7). Catalysed by cysteine desulfurase: E05_26860.

## Modules complete in this genome
  Thiamine salvage pathway, HMP/HET => TMP (M00899)
